Organism: Granulicella tundricola MP5ACTX9, genome GCF_000178975.2 (Acidobacteriota); 2 of 2 orthologous groups of one pathway present.

- AdhE, Succinate-semialdehyde dehydrogenase (COG1012; EC 1.2.1.16): ACIX9_RS01250 (WP_013578656.1, 518 aa), ACIX9_RS04285 (WP_157477289.1, 479 aa), ACIX9_RS05935 (WP_013579571.1, 542 aa), ACIX9_RS08285 (WP_013580028.1, 494 aa), ACIX9_RS13865 (WP_013581117.1, 510 aa), ACIX9_RS14355 (WP_013581214.1, 555 aa), ACIX9_RS20140 (WP_013572933.1, 530 aa), ACIX9_RS22000 (WP_013573091.1, 455 aa)
  (1) succinate semialdehyde + NADP(+) + H2O = succinate + NADPH + 2 H(+). (2) succinate semialdehyde + NAD(+) + H2O = succinate + NADH + 2 H(+)
- PutA, Proline dehydrogenase (COG0506; EC 1.5.5.2): ACIX9_RS12915 (WP_013580926.1, 304 aa)
  L-proline + a quinone = (S)-1-pyrroline-5-carboxylate + a quinol + H(+)

Pathway or system: Proline degradation.
